Gut microbiome atlas model msp_0918: Pyruvate metabolism
Organism: unclassified Prevotella (metagenomic species pangenome msp_0918)
9 reactions.
The model file names no subsystems; reactions are grouped by the subsystem or pathway that their identifiers have in BiGG, VMH, KEGG or MetaCyc, so a group may be only a fragment of its pathway.

reaction | equation | compartment | EC | gene rule | PMID
ATP:pyruvate,orthophosphate phosphotransferase | PPi + AMP + Phosphoenolpyruvate -> ATP + Phosphate + Pyruvate + H+ | cytosol | 2.7.9.1 | - | -
Acetyl-CoA:formate C-acetyltransferase | CoA + Pyruvate -> Acetyl-CoA + Formate | cytosol | 2.3.1.54 | - | -
Acetyl-CoA hydrolase | H2O + Acetyl-CoA -> CoA + Acetate + H+ | cytosol | 3.1.2.1 | - | -
(S)-Malate:NADP+ oxidoreductase(oxaloacetate-decarboxylating) | NAD + L-Malate <-> NADH + CO2 + Pyruvate | cytosol | 1.1.1.38, 1.1.1.39, 1.1.1.40, 4.1.1.3 | - | -
(S)-Malate:NADP+ oxidoreductase(oxaloacetate-decarboxylating) | NADP + L-Malate <-> NADPH + CO2 + Pyruvate | cytosol | 1.1.1.38, 1.1.1.39, 1.1.1.40, 4.1.1.3 | - | -
Oxaloacetate carboxy-lyase | Oxaloacetate + H+ -> CO2 + Pyruvate | cytosol | 4.1.1.3 | - | -
S-(2-Hydroxyacyl)glutathione hydrolase | H2O + (R)-S-Lactoylglutathione -> GSH + H+ + D-Lactate | cytosol | 3.1.2.6 | - | -
NTP:pyruvate O2-phosphotransferase | Phosphoenolpyruvate + NDP -> Pyruvate + NTP | cytosol | 2.7.1.40 | - | -
(R)-S-Lactoylglutathione methylglyoxal-lyase (isomerizing) | (R)-S-Lactoylglutathione -> GSH + 2-Oxopropanal | cytosol | 4.4.1.5 | - | -